Organism: Oryza alta
Source: MapMan bin assignment (PLAZA 5.0)

Genes assigned to this bin (7):
GWHGAZTO067028, GWHGAZTO015186, GWHGAZTO015185, GWHGAZTO067035, GWHGAZTO015184, GWHGAZTO015190, GWHGAZTO041451

MapMan bin: Solute transport > carrier-mediated transport > DMT superfamily > nucleobase cation transporter (UPS)
Identifier: 24.2.1.2
Parent bin: Solute transport > carrier-mediated transport > DMT superfamily
